Path2Models BMID000000140267: Dioxin degradation
Organism: Korarchaeum cryptofilum (strain OPF8)
2 reactions and 2 genes.
The model assigns no subsystems; reactions are grouped by the KEGG pathway of their KEGG reaction, so a group may be only a fragment of its pathway. Arrows are two-way because the pipeline did not curate directions.

reaction | equation | compartment | EC | gene rule | PMID
MNXR353_i: acetaldehyde:NAD+ oxidoreductase (CoA-acetylating) | H(+) + NADH(2-) + acetyl-CoA(4-) <-> CoA + acetaldehyde + NAD(+) | intracellular | 1.2.1.10 | MetaCyc_GH12_497_MONOMER | -
MNXR59574_i: R03966 | (3E)-2-oxohex-3-enedioate <-> (3E)-2-oxohex-3-enedioate | intracellular | 5.3.2.-, 5.3.2.6 | KCR_RS06925 | -

Genes: KCR_RS06925, MetaCyc_GH12_497_MONOMER